Pathway: Methane metabolism - Paramicrobacterium chengjingii
KEGG pathway mchn00680
Organism: Paramicrobacterium chengjingii (Prokaryotes > Bacteria > Actinomycetota > Paramicrobacterium)
The steps and any description are KEGG's general ones. This genome's genes are matched to them by orthology.
Class: Metabolism > Energy metabolism

Methane is metabolized principally by methanotrophs and methanogens in the global carbon cycle. Methanotrophs consume methane as the only source of carbon, while methanogens produce methane as a metabolic byproduct. Methylotrophs, which are microorganisms that can obtain energy for growth by oxidizing one-carbon compounds, such as methanol and methane, are situated between methanotrophs and methanogens. Methanogens can obtain energy for growth by converting a limited number of substrates to methane under anaerobic conditions. Three types of methanogenic pathways are known: CO2 to methane, methanol to methane, and acetate to methane. Methanogens use 2-mercaptoethanesulfonate (CoM; coenzyme M) as the terminal methyl carrier in methanogenesis and have four enzymes for CoM biosynthesis. Coenzyme B-Coenzyme M heterodisulfide reductase (Hdr), requiring for the final reaction steps of methanogenic pathway, is divided into two types: cytoplasmic HdrABC in most methanogens and membrane-bound HdrED in Methanosarcina species. In methanotrophs and methyltrophs methane is oxidized to form formaldehyde, which is at the diverging point for further oxidation to CO2 for energy source and assimilation for biosynthesis. There are three pathways that convert formaldehyde to C2 or C3 compounds: serine pathway, ribulose monophosphate pathway, and xylulose monophosphate pathway. The first two pathways are found in prokaryotes and the third is found in yeast. As a special case of methylotrophs, various amines can be used as carbon sources in trimethylamine metabolism.

Formaldehyde assimilation, ribulose monophosphate pathway (module M00345, complete in this genome):
1. D-Ribulose 5-phosphate + Formaldehyde <=> D-arabino-Hex-3-ulose 6-phosphate (R05338, EC 4.1.2.43). Catalysed by 3-hexulose-6-phosphate synthase / 6-phospho-3-hexuloisomerase: HCR76_15235.
2. D-arabino-Hex-3-ulose 6-phosphate <=> D-Fructose 6-phosphate (R05339, EC 5.3.1.27). Catalysed by 3-hexulose-6-phosphate synthase / 6-phospho-3-hexuloisomerase: HCR76_15235.
3. D-Fructose 6-phosphate => D-Fructose 1,6-bisphosphate. ATP + D-Fructose 6-phosphate <=> ADP + D-Fructose 1,6-bisphosphate (R00756, EC 2.7.1.11). Catalysed by ATP-dependent phosphofructokinase / diphosphate-dependent phosphofructokinase: HCR76_09920, HCR76_13545, HCR76_16160.
4. D-Fructose 1,6-bisphosphate <=> D-Glyceraldehyde 3-phosphate. D-Fructose 1,6-bisphosphate <=> Glycerone phosphate + D-Glyceraldehyde 3-phosphate (R01068, EC 4.1.2.13). Catalysed by fructose-bisphosphate aldolase, class II: HCR76_01835, HCR76_04155, fbaA (HCR76_05795), HCR76_16245.

Serine biosynthesis, glycerate-3P => serine (module M00020, complete in this genome):
1. 3-Phospho-D-glycerate => 3-Phosphonooxypyruvate. 3-Phospho-D-glycerate + NAD+ <=> 3-Phosphonooxypyruvate + NADH + H+ (R01513, EC 1.1.1.95). Catalysed by D-3-phosphoglycerate dehydrogenase / 2-oxoglutarate reductase: HCR76_06895, HCR76_15415.
2. 3-Phosphonooxypyruvate => O-Phospho-L-serine. O-Phospho-L-serine + 2-Oxoglutarate <=> 3-Phosphonooxypyruvate + L-Glutamate (R04173, EC 2.6.1.52). Catalysed by phosphoserine aminotransferase: HCR76_10920.
3. O-Phospho-L-serine => L-Serine. O-Phospho-L-serine + H2O <=> L-Serine + Orthophosphate (R00582, EC 3.1.3.3). Catalysed by phosphoserine phosphatase: serB (HCR76_07910).

Formaldehyde assimilation, serine pathway (module M00346, partly present):
1. Glycine => L-Serine. 5,10-Methylenetetrahydrofolate + Glycine + H2O <=> Tetrahydrofolate + L-Serine (R00945, EC 2.1.2.1). Catalysed by glycine hydroxymethyltransferase: HCR76_04210.
2. L-Serine => Hydroxypyruvate. L-Serine + Glyoxylate <=> Hydroxypyruvate + Glycine (R00588, EC 2.6.1.45). Catalysed by alanine-glyoxylate transaminase / serine-glyoxylate transaminase / serine-pyruvate transaminase: HCR76_00345.
3. Hydroxypyruvate => D-Glycerate. Reaction R01388. No gene is listed for this step.
4. D-Glycerate => 2-Phospho-D-glycerate. Reaction R08572. No gene is listed for this step.
5. 2-Phospho-D-glycerate <=> Phosphoenolpyruvate. 2-Phospho-D-glycerate <=> Phosphoenolpyruvate + H2O (R00658, EC 4.2.1.11). Catalysed by enolase 1/2/3: eno (HCR76_05520).
6. Phosphoenolpyruvate => Oxaloacetate. Orthophosphate + Oxaloacetate <=> H2O + Phosphoenolpyruvate + CO2 (R00345, EC 4.1.1.31). Catalysed by phosphoenolpyruvate carboxylase: HCR76_04225.
7. Oxaloacetate => (S)-Malate. (S)-Malate + NAD+ <=> Oxaloacetate + NADH + H+ (R00342, EC 1.1.1.37). Catalysed by malate dehydrogenase: HCR76_01330.
8. (S)-Malate => L-Malyl-CoA. Reaction R01256. No gene is listed for this step.
9. L-Malyl-CoA => Glyoxylate. Reaction R00473. No gene is listed for this step.
10. Glyoxylate => Glycine. Reaction R00588 (HCR76_00345), as in step 2 of module M00346.

Further reactions:
* Acetate <=> Acetyl phosphate. ATP + Acetate <=> ADP + Acetyl phosphate (R00315, EC 2.7.2.1). Catalysed by acetate kinase: HCR76_11795.
* Acetyl phosphate <=> Acetyl-CoA. Acetyl-CoA + Orthophosphate <=> CoA + Acetyl phosphate (R00230, EC 2.3.1.8). Catalysed by phosphate acetyltransferase: pta (HCR76_11800).
* Acetate <=> Acetyl-CoA. ATP + Acetate + CoA <=> AMP + Diphosphate + Acetyl-CoA (R00235, EC 6.2.1.1). Catalysed by acetyl-CoA synthetase: acs (HCR76_11305), acs (HCR76_13215).
* (2R)-O-Phospho-3-sulfolactate => (2R)-3-Sulfolactate. (2R)-O-Phospho-3-sulfolactate + H2O <=> (2R)-3-Sulfolactate + Orthophosphate (R05789, EC 3.1.3.71). Catalysed by 2-phosphosulfolactate phosphatase: HCR76_12095.
* (2R)-3-Sulfolactate => 3-Sulfopyruvate. (2R)-3-Sulfolactate + NAD+ <=> 3-Sulfopyruvate + NADH + H+ (R07136, EC 1.1.1.37). Catalysed by malate dehydrogenase: HCR76_01330.
* D-Fructose 1,6-bisphosphate => D-Fructose 6-phosphate. D-Fructose 1,6-bisphosphate + H2O <=> D-Fructose 6-phosphate + Orthophosphate (R00762, EC 3.1.3.11). Catalysed by fructose-1,6-bisphosphatase II: HCR76_05800, glpX (HCR76_05805).
* L-Serine => 5,10-Methylenetetrahydromethanopterin. L-Serine + 5,6,7,8-Tetrahydromethanopterin <=> 5,10-Methylenetetrahydromethanopterin + Glycine + H2O (R09099, EC 2.1.2.1). Catalysed by glycine hydroxymethyltransferase: HCR76_04210.
* 2-Phospho-D-glycerate <=> 3-Phospho-D-glycerate (R01518, EC 5.4.2.11). Catalysed by 2,3-bisphosphoglycerate-dependent phosphoglycerate mutase: HCR76_07740, HCR76_11065.
* Pyruvate => Phosphoenolpyruvate. ATP + Pyruvate + H2O <=> AMP + Phosphoenolpyruvate + Orthophosphate (R00199, EC 2.7.9.2). Catalysed by pyruvate, water dikinase: HCR76_13960.
* Formaldehyde => Formate. Formaldehyde + NAD+ + H2O <=> Formate + NADH + H+ (R00604, EC 1.2.1.46). Catalysed by glutathione-independent formaldehyde dehydrogenase: fdhA (HCR76_00100).

Modules complete in this genome:
* Serine biosynthesis, glycerate-3P => serine (M00020)
* Formaldehyde assimilation, ribulose monophosphate pathway (M00345)
